Exopolysaccharide biosynthesis - Solanum stenotomum
KEGG pathway sstn00543
Organism: Solanum stenotomum (Eukaryotes > Plants > Eudicots > Nightshade family)
Derived from the reference map by orthology, which does not show that the pathway is active here.
Class: Metabolism > Glycan biosynthesis and metabolism

Extracellular polysaccharides or exopolysaccharides (EPS) are diverse macromolecules synthesized by microorganisms and secreted into the surrounding environment. Major parts of biofilms for bacterial communities are formed by exopolysaccharides, such as colonic acid, alginate, Psl polysaccharide, poly-N-acetyl-glucosamine and vibrio polysaccharide. Other examples of EPSs include amylovoran and stewartan in plant-pathogenic bacteria, as well as industrially used xanthan.

## Genes
125846800: serine acetyltransferase 2-like [K00640; EC 2.3.1.30]
125861967: serine acetyltransferase 5 [K00640; EC 2.3.1.30]
125865945: serine acetyltransferase 1, chloroplastic-like [K00640; EC 2.3.1.30]
125875981: serine acetyltransferase 1, chloroplastic-like [K00640; EC 2.3.1.30]
